Tryptophan metabolism in Haemophilus seminalis
Subsystem of 2609963.3 (emmamglass/ProbioticsAndWomensHealth), a genome-scale metabolic model of Haemophilus seminalis. It holds 5 reactions and 5 genes.
The model file names no subsystems; reactions are grouped by the subsystem or pathway that their identifiers have in BiGG, VMH, KEGG or MetaCyc, so a group may be only a fragment of its pathway.
Gene identifiers with a prefix, such as hay:C3V42_05420, appear to be sequence matches in KEGG and can belong to other species.

- 2 3-Hydroxyanthranilate + 4 O2 => 2 O2- + Cinnavalininate + 2 H2O2 + 2 H+ in the cytosol. Hydorogen-peroxide:hydrogen-peroxide oxidoreductase (EC 1.11.1.21, 1.11.1.6), encoded by hay:C3V42_05420.
- Serotonin + Acetyl-CoA => N-Acetylserotonin + CoA + H+ in the cytosol. Acetyl-CoA:aralkylamine N-acetyltransferase (EC 2.3.1.87), encoded by eame:GXP68_21665.
- Indole-3-acetamide + H2O => Indoleacetate + NH3 in the cytosol. Indole Acetamide Hydrolase (EC 3.5.1.4), encoded by lagg:B0E33_10030.
- 2-Oxoadipate + NAD + CoA <=> Glutaryl-CoA + NADH + CO2 in the cytosol. 2-Oxoadipate Dehydrogenase Complex (EC 1.2.4.2, 1.8.1.4, 2.3.1.61), encoded by hhz:NCTC10839_01214.
- o-Aminomuconate + H2O => NH3 + 4-Oxalocrotonate in the cytosol. 2-Aminomuconate Aminohydrolase (EC 3.5.99.5), encoded by pcay:FRD00_12785.

Genes: hay:C3V42_05420, eame:GXP68_21665, lagg:B0E33_10030, hhz:NCTC10839_01214, pcay:FRD00_12785